L-threonine biosynthesis in Natronobacterium texcoconense

Class: Amino-acid biosynthesis. Proteins placed by automatic annotation (unreviewed entries).

Sub-pathway: L-threonine from L-aspartate
Step 1 of 5: aspartate kinase (EC 2.7.2.4). Genes: SAMN04489842_3137 (A0A1H1HY47)
  L-aspartate + ATP = 4-phospho-L-aspartate + ADP [RHEA:23776]
Step 4 of 5: homoserine kinase (EC 2.7.1.39). Genes: thrB (SAMN04489842_2521, A0A1H1GNR7)
  L-homoserine + ATP = O-phospho-L-homoserine + ADP + H(+) [RHEA:13985]
Step 5 of 5: threonine synthase (EC 4.2.3.1). Genes: SAMN04489842_3187 (A0A1H1I0S2)
  O-phospho-L-homoserine + H2O = L-threonine + phosphate [RHEA:10840]

Not placed at a step:
Other members. Genes: SAMN04489842_0519 (A0A1H1A165)
